# Amino acid metabolism > glutamate group amino acid biosynthesis > glutamate-derived amino acids > ornithine > N-acetylglutamate synthase

Organism: Glycine max
Source: MapMan bin assignment (MapMan store resource 533)

Genes assigned to this bin (5):
- glyma.11g047200
- LOC100777694 (probable amino-acid acetyltransferase NAGS2, chloroplastic)
- glyma.05g106200
- glyma.05g106300
- LOC100800925 (probable amino-acid acetyltransferase NAGS1, chloroplastic)

Identifier: 4.1.1.1.1
Parent bin: Amino acid metabolism > glutamate group amino acid biosynthesis > glutamate-derived amino acids > ornithine
